Chlorella Ohadii GEM (fayazsoleymani/c_ohadii_GEM), a genome-scale metabolic model of Chlorella ohadii: subsystems with one or two reactions (part 7 of 8)
The model file names no subsystems; reactions are grouped by the subsystem or pathway that their identifiers have in BiGG, VMH, KEGG or MetaCyc, so a group may be only a fragment of its pathway.

1. 2-oxoadipate dehydrogenase, EC 1.2.1.105
   2-oxoadipate [cytoplasm] + coenzyme A [cytoplasm] + NAD+ [cytoplasm] => pmet_2-KETO-ADIPATE-DEHYDROG-RXN [0]
   Genes: (KAI7835395.1 and KAI7839906.1 and KAI7843659.1 and KAI7843660.1) or KAI7838140.1
2. L-pipecolate oxidase, EC 1.5.3.7
   L-pipecolate [cytoplasm] + oxygen [cytoplasm] + 1.12625e-05 prot_KAI7843560.1 [0] => 1-piperideine 6-carboxylate [cytoplasm] + hydrogen peroxide [cytoplasm] + H+ [cytoplasm]
   Genes: KAI7842984.1
Subsystem: L-lysine degradation II (L-pipecolate pathway)

1. 2-oxoadipate dehydrogenase, EC 1.2.1.105
   2-oxoadipate [cytoplasm] + coenzyme A [cytoplasm] + NAD+ [cytoplasm] => pmet_2-KETO-ADIPATE-DEHYDROG-RXN [0]
   Genes: (KAI7835395.1 and KAI7839906.1 and KAI7843659.1 and KAI7843660.1) or KAI7838140.1
Subsystem: 2-amino-3-carboxymuconate semialdehyde degradation to glutaryl-CoA

1. 2-oxoadipate dehydrogenase, EC 1.2.1.105
   2-oxoadipate [cytoplasm] + coenzyme A [cytoplasm] + NAD+ [cytoplasm] => pmet_2-KETO-ADIPATE-DEHYDROG-RXN [0]
   Genes: (KAI7835395.1 and KAI7839906.1 and KAI7843659.1 and KAI7843660.1) or KAI7838140.1
Subsystem: L-lysine degradation XI (mammalian)

1. phosphoethanolamine N-methyltransferase;S-adenosyl-L-methionine:ethanolamine-phosphate N-methyltransferase, EC 2.1.1.103
   S-adenosyl-L-methionine [cytoplasm] + O-phosphoethanolamine [cytoplasm] + 0.00030759 prot_KAI7838277.1 [0] => S-adenosyl-L-homocysteine [cytoplasm] + N-methylethanolamine phosphate [cytoplasm] + H+ [cytoplasm]
   Genes: KAI7837993.1
Subsystem: phosphatidylcholine biosynthesis III

1. phosphoethanolamine N-methyltransferase;S-adenosyl-L-methionine:ethanolamine-phosphate N-methyltransferase, EC 2.1.1.103
   S-adenosyl-L-methionine [cytoplasm] + O-phosphoethanolamine [cytoplasm] + 0.00030759 prot_KAI7838277.1 [0] => S-adenosyl-L-homocysteine [cytoplasm] + N-methylethanolamine phosphate [cytoplasm] + H+ [cytoplasm]
   Genes: KAI7837993.1
2. S-adenosyl-L-methionine:N-methylethanolamine-phosphate N-methyltransferase;N-methylphosphoethanolamine N-methyltransferase, EC 2.1.1.103
   N-methylethanolamine phosphate [cytoplasm] + S-adenosyl-L-methionine [cytoplasm] + 0.000298568 prot_KAI7844182.1 [0] => S-adenosyl-L-homocysteine [cytoplasm] + N-dimethylethanolamine phosphate [cytoplasm] + H+ [cytoplasm]
   Genes: KAI7837993.1
Subsystem: phosphatidylcholine biosynthesis IV

1. phosphatidylserine decarboxylase, EC 4.1.1.65
   H+ [mitochondrion] + L-1-PHOSPHATIDYL-SERINE [mitochondrion] => pmet_PHOSPHASERDECARB-RXN [0]
   Genes: KAI7845326.1 or KAI7845327.1
Subsystem: phosphatidylserine and phosphatidylethanolamine biosynthesis I

1. Geranylgeranyl-diphosphate:geranylgeranyl-diphosphate
   2 geranylgeranyl diphosphate [mitochondrion] + 0.000588948 prot_KAI7845326.1 [0] => prephytoene diphosphate [mitochondrion] + diphosphate [mitochondrion]
   Genes: KAI7840748.1
Subsystem: lycopadiene biosynthesis

1. dopa decarboxylase, EC 4.1.1.28
   L-dopa [cytoplasm] + H+ [cytoplasm] => pmet_RXN66-221 [0]
   Genes: KAI7835366.1 or KAI7846406.1
2. tyrosine 3-monooxygenase, EC 1.14.16.2
   5678-TETRAHYDROPTERIDINE + oxygen + L-tyrosine => 4a-Hydroxytetrahydroopteridines + L-dopa  (mitochondrion)
   Genes: KAI7840231.1
Subsystem: catecholamine biosynthesis

1. dopa decarboxylase, EC 4.1.1.28
   L-dopa [cytoplasm] + H+ [cytoplasm] => pmet_RXN66-221 [0]
   Genes: KAI7835366.1 or KAI7846406.1
2. R08835
   betalamate + dopamine => miraxanthin V + H2O + H+  (cytoplasm)
Subsystem: betaxanthin biosynthesis (via dopamine)

1. dopa decarboxylase, EC 4.1.1.28
   L-dopa [cytoplasm] + H+ [cytoplasm] => pmet_RXN66-221 [0]
   Genes: KAI7835366.1 or KAI7846406.1
2. R08831
   3-methoxytyramine + betalamate => betaxanthin + H2O + H+  (cytoplasm)
Subsystem: betaxanthin biosynthesis

1. histaminase;histamine oxidase, EC 1.4.3.22
   histamine [cytoplasm] + oxygen [cytoplasm] + H2O [cytoplasm] + 0.000105019 prot_KAI7838277.1 [0] => ammonium [cytoplasm] + hydrogen peroxide [cytoplasm] + imidazole acetaldehyde [cytoplasm]
   Genes: KAI7844054.1
2. imidazole acetaldehyde reductase_mitochondrion, EC 1.2.1.3
   H2O [mitochondrion] + NAD+ [mitochondrion] + imidazole acetaldehyde [mitochondrion] => pmet_RXN-10089 [0]
   Genes: KAI7838277.1 or KAI7843054.1 or KAI7843680.1 or KAI7845087.1
Subsystem: histamine degradation

1. ferulate coenzyme A ligase;feruloyl-CoA synthetase, EC 6.2.1.34
   coenzyme A + ferulate + ATP => AMP + feruloyl-CoA + diphosphate  (cytoplasm)
   Genes: KAI7846029.1 or KAI7840018.1 or KAI7843602.1 or KAI7843215.1
Subsystem: ferulate degradation

1. GLUTARATE-SEMIALDEHYDE-DEHYDROGENASE-RXN
   glutarate semialdehyde [mitochondrion] + H2O [mitochondrion] + NAD+ [mitochondrion] => pmet_GLUTARATE-SEMIALDEHYDE-DEHYDROGENASE-RXN [0]
   Genes: KAI7841070.1 or KAI7843680.1
Subsystem: L-lysine degradation III

1. glutaryl-CoA dehydrogenase, EC 1.3.8.6
   2 H+ [peroxisome] + ETF-Oxidized [peroxisome] + glutaryl-CoA [peroxisome] + 0.00015011 prot_KAI7843098.1 [0] => crotonyl-CoA [peroxisome] + CO2 [peroxisome] + ETF-Reduced [peroxisome]
   Genes: KAI7841971.1
Subsystem: Lysine degradation

1. prunasin hydrolase, EC 3.2.1.118
   (R)-prunasin [cytoplasm] + H2O [cytoplasm] => pmet_PRUNASIN-BETA-GLUCOSIDASE-RXN [0]
   Genes: KAI7837513.1 or KAI7841512.1 or KAI7841916.1 or KAI7839664.1 or KAI7836464.1 or KAI7836814.1
2. amygdalin hydrolase, EC 3.2.1.117
   (R)-amygdalin [cytoplasm] + H2O [cytoplasm] => pmet_AMYGDALIN-BETA-GLUCOSIDASE-RXN [0]
   Genes: KAI7837513.1 or KAI7841512.1 or KAI7841916.1 or KAI7839664.1 or KAI7836464.1 or KAI7836814.1
Subsystem: amygdalin and prunasin degradation

1. (indol-3-yl)acetaldehyde:oxygen oxidoreductase;indole-3-acetaldehyde oxidase, EC 1.2.3.7
   (indol-3-yl)acetaldehyde [cytoplasm] + oxygen [cytoplasm] + H2O [cytoplasm] + 6.95019e-06 prot_KAI7838277.1 [0] => hydrogen peroxide [cytoplasm] + (indol-3-yl)acetate [cytoplasm] + H+ [cytoplasm]
   Genes: KAI7844612.1
Subsystem: indole-3-acetate biosynthesis VI (bacteria)

1. NADH dehydrogenase (quinone), EC 1.6.5.9
   menadione [cytoplasm] + NADH [cytoplasm] + H+ [cytoplasm] + 3.98211e-05 prot_KAI7838277.1 [0] => menadiol [cytoplasm] + NAD+ [cytoplasm]
   Genes: KAI7836442.1
Subsystem: menaquinol-4 biosynthesis II

1. sinapoylglucose:choline O-sinapoyltransferase, EC 2.3.1.91
   1-O-sinapoyl-beta-D-glucose [cytoplasm] + choline [cytoplasm] + 5.55791e-06 prot_KAI7838795.1 [0] => Glucopyranose [cytoplasm] + O-sinapoylcholine [cytoplasm]
   Genes: KAI7836241.1
Subsystem: sinapate ester biosynthesis

1. diamine oxidase, EC 1.4.3.22
   propane-1,3-diamine [cytoplasm] + oxygen [cytoplasm] + H2O [cytoplasm] => pmet_RXN-6381 [0]
   Genes: KAI7844182.1 or KAI7844054.1
Subsystem: beta-alanine biosynthesis I

1. guanidinobutyramidase, EC 3.5.1.4
   4-guanidinobutyramide [cytoplasm] + H2O [cytoplasm] => pmet_GUANIDINOBUTANAMIDE-NH3-RXN [0]
   Genes: KAI7836709.1 or KAI7839845.1 or KAI7841639.1
Subsystem: L-arginine degradation X (arginine monooxygenase pathway)

1. lanosterol synthase;2,3-oxidosqualene-lanosterol cyclase, EC 5.4.99.7
   (3S)-2,3-epoxy-2,3-dihydrosqualene [endoplasmicReticulum] + 0.000241694 prot_KAI7839845.1 [0] => lanosterol [endoplasmicReticulum]
   Genes: KAI7837939.1
Subsystem: lanosterol biosynthesis

1. RXN-14227, EC 3.1.3.5
   beta-nicotinate D-ribonucleotide [cytoplasm] + H2O [cytoplasm] => pmet_RXN-14227 [0]
   Genes: (KAI7837472.1 and KAI7845135.1) or KAI7840876.1 or KAI7841551.1 or KAI7843965.1 or KAI7841826.1
Subsystem: Nicotinate and nicotinamide metabolism

1. inositol 1,3,4-trisphosphate 1-phosphatase, EC 3.1.3.57
   D-myo-inositol (1,3,4)-trisphosphate [mitochondrion] + H2O [mitochondrion] + 2.11336e-05 prot_KAI7845135.1 [0] => D-myo-inositol (3,4)-bisphosphate [mitochondrion] + phosphate [mitochondrion]
   Genes: KAI7841336.1
Subsystem: Inositol phosphate metabolism

1. 2.3.1.67-RXN
   1-Alkyl-sn-glycero-3-phosphocholines [endoplasmicReticulum] + acetyl-CoA [endoplasmicReticulum] => pmet_2.3.1.67-RXN [0]
   Genes: KAI7837279.1 or KAI7842578.1
2. platelet-activating factor acetylhydrolase, EC 3.1.1.47
   H2O [cytoplasm] + Alkyl-acetyl-glycero-phosphocholines [cytoplasm] => pmet_3.1.1.47-RXN [0]
   Genes: (KAI7838749.1 and KAI7840084.1) or KAI7838029.1 or KAI7841895.1 or KAI7836449.1 or KAI7843182.1 or KAI7839129.1 or KAI7846075.1 or KAI7845651.1 or KAI7845514.1 or KAI7844352.1 or KAI7845569.1 or KAI7837291.1
Subsystem: Ether lipid metabolism

1. (R)-homocitrate hydro-lyase;(R)-homocitrate dehydratase
   (2R)-homocitrate [mitochondrion] + 7.13179e-05 prot_KAI7837279.1 [0] => cis-homoaconitate [mitochondrion] + H2O [mitochondrion]
   Genes: KAI7840319.1
Subsystem: L-lysine biosynthesis IV

1. (R)-homocitrate hydro-lyase;(R)-homocitrate dehydratase
   (2R)-homocitrate [mitochondrion] + 7.13179e-05 prot_KAI7837279.1 [0] => cis-homoaconitate [mitochondrion] + H2O [mitochondrion]
   Genes: KAI7840319.1
Subsystem: coenzyme B biosynthesis

1. ATP:2-amino-4-hydroxy-6-hydroxymethyl-7,8-dihydropteridine 6-diphosphotransferase;2-amino-4-hydroxy-6-hydroxymethyldihydropteridine pyrophosphokinase;2-amino-4-hydroxy-6-hydroxymethyldihydropteridine diphosphokinase;6-hydroxymethyl-7,8-dihydropterin pyrophosphokinase, EC 2.7.6.3
   6-(hydroxymethyl)-7,8-dihydropterin + ATP => (7,8-dihydropterin-6-yl)methyl diphosphate + H+ + AMP  (mitochondrion)
   Genes: KAI7839512.1
Subsystem: 6-hydroxymethyl-dihydropterin diphosphate biosynthesis V (Pyrococcus)

1. ATP:2-amino-4-hydroxy-6-hydroxymethyl-7,8-dihydropteridine 6-diphosphotransferase;2-amino-4-hydroxy-6-hydroxymethyldihydropteridine pyrophosphokinase;2-amino-4-hydroxy-6-hydroxymethyldihydropteridine diphosphokinase;6-hydroxymethyl-7,8-dihydropterin pyrophosphokinase, EC 2.7.6.3
   6-(hydroxymethyl)-7,8-dihydropterin + ATP => (7,8-dihydropterin-6-yl)methyl diphosphate + H+ + AMP  (mitochondrion)
   Genes: KAI7839512.1
Subsystem: 6-hydroxymethyl-dihydropterin diphosphate biosynthesis IV (Plasmodium)

1. ATP:2-amino-4-hydroxy-6-hydroxymethyl-7,8-dihydropteridine 6-diphosphotransferase;2-amino-4-hydroxy-6-hydroxymethyldihydropteridine pyrophosphokinase;2-amino-4-hydroxy-6-hydroxymethyldihydropteridine diphosphokinase;6-hydroxymethyl-7,8-dihydropterin pyrophosphokinase, EC 2.7.6.3
   6-(hydroxymethyl)-7,8-dihydropterin + ATP => (7,8-dihydropterin-6-yl)methyl diphosphate + H+ + AMP  (mitochondrion)
   Genes: KAI7839512.1
2. dihydroneopterin aldolase;7,8-dihydroneopterin aldolase, EC 4.1.2.25
   D-erythro-7,8-dihydroneopterin [mitochondrion] => pmet_H2NEOPTERINALDOL-RXN [0]
   Genes: KAI7836408.1 and KAI7839512.1
Subsystem: 6-hydroxymethyl-dihydropterin diphosphate biosynthesis II (Methanocaldococcus)

1. 6-hexanolide hydrolase
   epsilon-caprolactone [cytoplasm] + H2O [cytoplasm] + 4.58289e-06 prot_KAI7846119.1 [0] => 6-hydroxyhexanoate [cytoplasm] + H+ [cytoplasm]
   Genes: KAI7843164.1
Subsystem: cyclohexanol degradation

1. cis-dienelactone hydrolase, EC 3.1.1.45
   cis-dienelactone [mitochondrion] + H2O [mitochondrion] + 0.00010136 prot_KAI7843663.1 [0] => 2-maleylacetate [mitochondrion] + H+ [mitochondrion]
   Genes: KAI7843793.1
Subsystem: 4-chlorocatechol degradation

1. cis-dienelactone hydrolase, EC 3.1.1.45
   cis-dienelactone [mitochondrion] + H2O [mitochondrion] + 0.00010136 prot_KAI7843663.1 [0] => 2-maleylacetate [mitochondrion] + H+ [mitochondrion]
   Genes: KAI7843793.1
Subsystem: 3-chlorocatechol degradation II (ortho)

1. 2.3.1.155-RXN
   3-oxopalmitoyl-CoA [cytoplasm] + coenzyme A [cytoplasm] => pmet_2.3.1.155-RXN [0]
   Genes: KAI7843663.1 or KAI7840879.1 or KAI7842236.1 or KAI7843662.1 or KAI7840880.1
2. (E)-hexadec-2-enoyl-CoA hydratase_mitochondrion, EC 4.2.1.17
   H2O [mitochondrion] + (2E)-hexadecenoyl-CoA [mitochondrion] => pmet_RXN-14272 [0]
   Genes: KAI7835999.1 or KAI7838795.1 or KAI7838571.1
Subsystem: Spodoptera littoralis pheromone biosynthesis

1. 6-pyruvoyltetrahydropterin 2'-reductase, EC 1.1.1.220
   (6R)-6-pyruvoyl-5,6,7,8-tetrahydropterin [cytoplasm] + NADPH [cytoplasm] + H+ [cytoplasm] => pmet_1.1.1.220-RXN [0]
   Genes: KAI7845264.1 or KAI7845401.1 or KAI7840058.1 or KAI7845228.1 or KAI7844205.1
Subsystem: threo-tetrahydrobiopterin biosynthesis

1. 6-pyruvoyltetrahydropterin 2'-reductase, EC 1.1.1.220
   (6R)-6-pyruvoyl-5,6,7,8-tetrahydropterin [cytoplasm] + NADPH [cytoplasm] + H+ [cytoplasm] => pmet_1.1.1.220-RXN [0]
   Genes: KAI7845264.1 or KAI7845401.1 or KAI7840058.1 or KAI7845228.1 or KAI7844205.1
Subsystem: erythro-tetrahydrobiopterin biosynthesis I

1. 6-pyruvoyltetrahydropterin 2'-reductase, EC 1.1.1.220
   (6R)-6-pyruvoyl-5,6,7,8-tetrahydropterin [cytoplasm] + NADPH [cytoplasm] + H+ [cytoplasm] => pmet_1.1.1.220-RXN [0]
   Genes: KAI7845264.1 or KAI7845401.1 or KAI7840058.1 or KAI7845228.1 or KAI7844205.1
Subsystem: erythro-tetrahydrobiopterin biosynthesis II

1. tetraacyldisaccharide 4'-kinase, EC 2.7.1.130
   ATP [mitochondrion] + lipid A disaccharide (E. coli) [mitochondrion] + 8.72101e-05 prot_KAI7838277.1 [0] => ADP [mitochondrion] + lipid IVA (E. coli) [mitochondrion] + H+ [mitochondrion]
   Genes: KAI7843434.1
Subsystem: lipid IVA biosynthesis (E. coli)

1. 3-hexaprenyl-4,5-dihydroxybenzoate O-methyltransferase;3-all trans-hexaprenyl-4,5-dihydroxybenzoate O-methyltransferase, EC 2.1.1.114
   3-all trans-hexaprenyl-4,5-dihydroxybenzoate [mitochondrion] + S-adenosyl-L-methionine [mitochondrion] + 0.0011876 prot_KAI7844557.1 [0] => 3-all trans-hexaprenyl-4-hydroxy-5-methoxybenzoate [mitochondrion] + H+ [mitochondrion] + S-adenosyl-L-homocysteine [mitochondrion]
   Genes: KAI7840350.1
Subsystem: ubiquinol-6 bypass biosynthesis (eukaryotic)

1. 3-hexaprenyl-4,5-dihydroxybenzoate O-methyltransferase;3-all trans-hexaprenyl-4,5-dihydroxybenzoate O-methyltransferase, EC 2.1.1.114
   3-all trans-hexaprenyl-4,5-dihydroxybenzoate [mitochondrion] + S-adenosyl-L-methionine [mitochondrion] + 0.0011876 prot_KAI7844557.1 [0] => 3-all trans-hexaprenyl-4-hydroxy-5-methoxybenzoate [mitochondrion] + H+ [mitochondrion] + S-adenosyl-L-homocysteine [mitochondrion]
   Genes: KAI7840350.1
2. para-hydroxybenzoate:hexaprenyl-diphosphate hexaprenyltransferase, EC 2.5.1.39
   all-trans-hexaprenyl diphosphate [endoplasmicReticulum] + 4-hydroxybenzoate [endoplasmicReticulum] + 5.75573e-05 prot_KAI7839845.1 [0] => 3-hexaprenyl-4-hydroxybenzoate [endoplasmicReticulum] + diphosphate [endoplasmicReticulum]
   Genes: KAI7844803.1
Subsystem: ubiquinol-6 biosynthesis from 4-hydroxybenzoate (eukaryotic)

1. 3-hexaprenyl-4,5-dihydroxybenzoate O-methyltransferase;3-all trans-hexaprenyl-4,5-dihydroxybenzoate O-methyltransferase, EC 2.1.1.114
   3-all trans-hexaprenyl-4,5-dihydroxybenzoate [mitochondrion] + S-adenosyl-L-methionine [mitochondrion] + 0.0011876 prot_KAI7844557.1 [0] => 3-all trans-hexaprenyl-4-hydroxy-5-methoxybenzoate [mitochondrion] + H+ [mitochondrion] + S-adenosyl-L-homocysteine [mitochondrion]
   Genes: KAI7840350.1
Subsystem: ubiquinol-6 biosynthesis from 4-aminobenzoate (yeast)

1. 3-ketolactose hydrolase
   3'-ketolactose [cytoplasm] + H2O [cytoplasm] + 1.41767e-05 prot_KAI7838795.1 [0] => 3-keto-beta-D-galactose [cytoplasm] + Glucopyranose [cytoplasm]
   Genes: KAI7835592.1
Subsystem: lactose degradation II

1. delta-(L-alpha-aminoadipyl)-L-cysteinyl-D-valine synthetase, EC 6.3.2.26
   H2O + 3 ATP + L-2-aminoadipate + L-cysteine + L-valine => N-[(5S)-5-amino-5-carboxypentanoyl]-L-cysteinyl-D-valine + 3 H+ + 3 diphosphate + 3 AMP  (endoplasmicReticulum)
   Genes: KAI7835888.1
Subsystem: isopenicillin N biosynthesis

1. eriodictyol 4-reductase (cv Pirat);eriodictyol 4-reductase (cv sm);eriodictoyl 4-reductase, EC 1.1.1.234
   2 H+ [endoplasmicReticulum] + NADPH [endoplasmicReticulum] + (2S)-eriodictyol [endoplasmicReticulum] + 2.41865e-05 prot_KAI7842303.1 [0] => luteoforol [endoplasmicReticulum] + NADP+ [endoplasmicReticulum]
   Genes: KAI7843560.1
Subsystem: luteolinidin 5-O-glucoside biosynthesis

1. selenate adenylyltransferase, EC 2.7.7.4
   ATP [mitochondrion] + 2 H+ [mitochondrion] + selenate [mitochondrion] => pmet_RXN-12720 [0]
   Genes: KAI7842613.1 or KAI7837374.1
2. Painter reaction
   4 glutathione + selenite + 2 H+ => selenodiglutathione + 3 H2O + glutathione disulfide  (cytoplasm)
Subsystem: selenate reduction

1. coumarinic acid glucoside beta-glucosidase, EC 3.2.1.21
   cis-coumarinic acid-beta-D-glucoside + H2O => coumarinate + Glucopyranose  (cytoplasm)
   Genes: KAI7837513.1 or KAI7841512.1 or KAI7841916.1 or KAI7839664.1 or KAI7836464.1 or KAI7836814.1
Subsystem: coumarin biosynthesis (via 2-coumarate)

1. (+)-dihydromyricetin 4-reductase, EC 1.1.1.219
   (+)-dihydromyricetin [endoplasmicReticulum] + 2 H+ [endoplasmicReticulum] + NADPH [endoplasmicReticulum] + 2.80682e-05 prot_KAI7842066.1 [0] => (2R,3S,4S)-leucodelphinidin [endoplasmicReticulum] + NADP+ [endoplasmicReticulum]
   Genes: KAI7843560.1
Subsystem: leucodelphinidin biosynthesis

1. ATP:cob(I)yrinic acid-a,c-diamide Cobeta-adenosyltransferase
   2 cob(I)yrinate a,c-diamide-[corrinoid adenosyltranferase] + 2 ATP => 2 adenosyl-cob(III)yrinate a,c-diamide + 2 triphosphate + 2 Corrinoid-Adenosyltransferases  (endoplasmicReticulum)
   Genes: KAI7843305.1
Subsystem: adenosylcobinamide-GDP biosynthesis from cobyrinate a,c-diamide

1. 2-chloro-cis-dienelactone hydrolase, EC 3.1.1.45
   2-chloro-cis-dienelactone [mitochondrion] + H2O [mitochondrion] + 0.000104423 prot_KAI7838277.1 [0] => 2-chloromaleylacetate [mitochondrion] + H+ [mitochondrion]
   Genes: KAI7843793.1
Subsystem: 3,5-dichlorocatechol degradation

1. amidase;acrylamide amidase, EC 3.5.1.4
   acrylamide [cytoplasm] + H2O [cytoplasm] => pmet_R311-RXN [0]
   Genes: KAI7836709.1 or KAI7839845.1 or KAI7841639.1
Subsystem: acrylonitrile degradation I

1. perillyl aldehyde dehydrogenase, EC 1.2.1.3
   CPD-1084 + NAD+ + H2O => CPD-12443 + NADH + 2 H+  (cytoplasm)
   Genes: KAI7838277.1 or KAI7843054.1 or KAI7843680.1 or KAI7845087.1
Subsystem: limonene degradation IV (anaerobic)

1. lupeol synthase, EC 5.4.99.41
   (3S)-2,3-epoxy-2,3-dihydrosqualene [endoplasmicReticulum] + 0.000345467 prot_KAI7845082.1 [0] => lupeol [endoplasmicReticulum]
   Genes: KAI7837939.1
Subsystem: lupeol biosynthesis

1. beta-amyrin synthase, EC 5.4.99.39
   (3S)-2,3-epoxy-2,3-dihydrosqualene [endoplasmicReticulum] + 0.000280483 prot_KAI7845082.1 [0] => beta-amyrin [endoplasmicReticulum]
   Genes: KAI7837939.1
Subsystem: avenacin A-1 biosynthesis

1. beta-amyrin synthase, EC 5.4.99.39
   (3S)-2,3-epoxy-2,3-dihydrosqualene [endoplasmicReticulum] + 0.000280483 prot_KAI7845082.1 [0] => beta-amyrin [endoplasmicReticulum]
   Genes: KAI7837939.1
Subsystem: glycyrrhetinate biosynthesis

1. beta-amyrin synthase, EC 5.4.99.39
   (3S)-2,3-epoxy-2,3-dihydrosqualene [endoplasmicReticulum] + 0.000280483 prot_KAI7845082.1 [0] => beta-amyrin [endoplasmicReticulum]
   Genes: KAI7837939.1
Subsystem: ginsenosides biosynthesis

1. beta-amyrin synthase, EC 5.4.99.39
   (3S)-2,3-epoxy-2,3-dihydrosqualene [endoplasmicReticulum] + 0.000280483 prot_KAI7845082.1 [0] => beta-amyrin [endoplasmicReticulum]
   Genes: KAI7837939.1
Subsystem: oleanolate biosynthesis

1. beta-amyrin synthase, EC 5.4.99.39
   (3S)-2,3-epoxy-2,3-dihydrosqualene [endoplasmicReticulum] + 0.000280483 prot_KAI7845082.1 [0] => beta-amyrin [endoplasmicReticulum]
   Genes: KAI7837939.1
Subsystem: soybean saponin I biosynthesis

1. alpha-amyrin synthase, EC 5.4.99.40
   (3S)-2,3-epoxy-2,3-dihydrosqualene [endoplasmicReticulum] + 0.000272257 prot_KAI7845082.1 [0] => alpha-amyrin [endoplasmicReticulum]
   Genes: KAI7837939.1
Subsystem: alpha-amyrin biosynthesis

1. naringenin 4-reductase (cv sm);naringenin 4-reductase (cv Pirat), EC 1.1.1.234
   (2S)-naringenin [endoplasmicReticulum] + H+ [endoplasmicReticulum] + NADPH [endoplasmicReticulum] + 2.08416e-05 prot_KAI7843602.1 [0] => apiforol [endoplasmicReticulum] + NADP+ [endoplasmicReticulum]
   Genes: KAI7843560.1
Subsystem: apigeninidin 5-O-glucoside biosynthesis

1. 2,5-dichloro-trans-dienelactone hydrolase, EC 3.1.1.45
   2,5-dichloro-trans-dienelactone [mitochondrion] + H2O [mitochondrion] + 0.000104423 prot_KAI7844182.1 [0] => 2,5-dichloromaleylacetate [mitochondrion] + H+ [mitochondrion]
   Genes: KAI7843793.1
Subsystem: 3,4,6-trichlorocatechol degradation

1. trans-4-carboxymethylenebut-2-en-4-olide lactonohydrolase;trans-dienelactone hydrolase, EC 3.1.1.45
   trans-dienelactone [mitochondrion] + H2O [mitochondrion] + 0.00010136 prot_KAI7844182.1 [0] => 2-maleylacetate [mitochondrion] + H+ [mitochondrion]
   Genes: KAI7843793.1
Subsystem: 3-chlorocatechol degradation I (ortho)

1. 4-methylsalicylate 1-hydroxylase, EC 1.14.13.1
   4-methylsalicylate [cytoplasm] + NADH [cytoplasm] + oxygen [cytoplasm] + 2 H+ [cytoplasm] + 0.000465255 prot_KAI7844182.1 [0] => 4-methylcatechol [cytoplasm] + CO2 [cytoplasm] + NAD+ [cytoplasm] + H2O [cytoplasm]
   Genes: KAI7839966.1
Subsystem: methylsalicylate degradation

1. 1.14.13.98-RXN, EC 1.14.14.25
   Red-NADPH-Hemoprotein-Reductases [mitochondrion] + oxygen [mitochondrion] + cholesterol [mitochondrion] => pmet_1.14.13.98-RXN [0]
   Genes: KAI7836150.1 or KAI7840956.1
Subsystem: Primary bile acid biosynthesis

1. phenylalanine hydroxylase;phenylalanine 4-monooxygenase, EC 1.14.16.1
   5678-TETRAHYDROPTERIDINE + L-phenylalanine + oxygen => 4a-Hydroxytetrahydroopteridines + L-tyrosine  (mitochondrion)
   Genes: KAI7840231.1
Subsystem: L-phenylalanine degradation I (aerobic)

1. phenylalanine hydroxylase;phenylalanine 4-monooxygenase, EC 1.14.16.1
   5678-TETRAHYDROPTERIDINE + L-phenylalanine + oxygen => 4a-Hydroxytetrahydroopteridines + L-tyrosine  (mitochondrion)
   Genes: KAI7840231.1
Subsystem: L-tyrosine biosynthesis IV

1. tyrosine 3-monooxygenase, EC 1.14.16.2
   5678-TETRAHYDROPTERIDINE + oxygen + L-tyrosine => 4a-Hydroxytetrahydroopteridines + L-dopa  (mitochondrion)
   Genes: KAI7840231.1
Subsystem: rosmarinic acid biosynthesis II

1. 5alpha-cholest-7-en-3beta-ol,NAD(P)H:oxygen 5-oxidoreductase;lathosterol 5(6)-desaturase, EC 1.14.19.20
   lathosterol [endoplasmicReticulum] + 2 FERROCYTOCHROME-B5 [endoplasmicReticulum] + 2 H+ [endoplasmicReticulum] + oxygen [endoplasmicReticulum] + 5.62045e-05 prot_KAI7840956.1 [0] => 7-dehydrocholesterol [endoplasmicReticulum] + 2 FERRICYTOCHROME-B5 [endoplasmicReticulum] + 2 H2O [endoplasmicReticulum]
   Genes: KAI7844913.1
Subsystem: cholesterol biosynthesis (plants)

1. 6-methylsalicylate synthase, EC 2.3.1.165
   acetyl-CoA [cytoplasm] + 3 malonyl-CoA [cytoplasm] + NADPH [cytoplasm] + 3 H+ [cytoplasm] => pmet_2.3.1.165-RXN [0]
   Genes: (KAI7839836.1 and KAI7841988.1 and KAI7841989.1) or KAI7844434.1
Subsystem: patulin biosynthesis

1. 4-hydroxybenzoate-polyprenyltransferase;4-hydroxybenzoate polyprenyl diphosphate transferase;4-hydroxybenzoate-nonaprenyl transferase, EC 2.5.1.39
   4-hydroxybenzoate [endoplasmicReticulum] + all-trans-nonaprenyl diphosphate [endoplasmicReticulum] + 5.58692e-05 prot_KAI7841988.1 [0] => 3-nonaprenyl-4-hydroxybenzoate [endoplasmicReticulum] + diphosphate [endoplasmicReticulum]
   Genes: KAI7844803.1
Subsystem: ubiquinol-9 biosynthesis (prokaryotic)

1. 4-hydroxybenzoate-polyprenyltransferase;4-hydroxybenzoate polyprenyl diphosphate transferase;4-hydroxybenzoate-nonaprenyl transferase, EC 2.5.1.39
   4-hydroxybenzoate [endoplasmicReticulum] + all-trans-nonaprenyl diphosphate [endoplasmicReticulum] + 5.58692e-05 prot_KAI7841988.1 [0] => 3-nonaprenyl-4-hydroxybenzoate [endoplasmicReticulum] + diphosphate [endoplasmicReticulum]
   Genes: KAI7844803.1
Subsystem: ubiquinol-9 biosynthesis (eukaryotic)

1. O-phosphoserine sulfhydrylase, EC 2.5.1.65
   O-phospho-L-serine [chloroplast] + hydrogen sulfide [chloroplast] => pmet_2.5.1.65-RXN [0]
   Genes: KAI7845595.1 or KAI7844831.1 or KAI7838295.1 or KAI7835790.1 or KAI7840072.1 or KAI7843704.1
Subsystem: L-cysteine biosynthesis IX (Trichomonas vaginalis)

1. O-phosphoserine sulfhydrylase, EC 2.5.1.65
   O-phospho-L-serine [chloroplast] + hydrogen sulfide [chloroplast] => pmet_2.5.1.65-RXN [0]
   Genes: KAI7845595.1 or KAI7844831.1 or KAI7838295.1 or KAI7835790.1 or KAI7840072.1 or KAI7843704.1
Subsystem: L-cysteine biosynthesis VIII (Thermococcus kodakarensis)

1. anthocyanidin reductase, EC 1.3.1.77
   3-OH-Anthocyanidins + 2 NADH-P-OR-NOP + H+ => CPD-10414 + 2 NAD-P-OR-NOP  (cytoplasm)
   Genes: KAI7838215.1
Subsystem: proanthocyanidins biosynthesis from flavanols

1. delta-carotene epsilon-cyclase, EC 5.5.1.18
   delta-carotene [chloroplast] => pmet_RXN-8028 [0]
   Genes: KAI7843885.1 or KAI7843886.1
Subsystem: lactucaxanthin biosynthesis

1. 3-hydroxy-3-isohexenylglutaryl-CoA lyase, EC 4.1.3.26
   3-hydroxy-3-(4-methylpent-3-en-1-yl)glutaryl-CoA [endoplasmicReticulum] + 7.50023e-05 prot_KAI7843886.1 [0] => 7-methyl-3-oxooct-6-enoyl-CoA [endoplasmicReticulum] + acetate [endoplasmicReticulum]
   Genes: KAI7844544.1
Subsystem: cis-genanyl-CoA degradation

1. farnesal dehydrogenase;farnesal aldehyde, EC 1.2.1.94
   NAD+ [cytoplasm] + H2O [cytoplasm] + (2E,6E)-farnesal [cytoplasm] => pmet_RXN-11619 [0]
   Genes: KAI7838277.1 or KAI7843054.1 or KAI7843680.1 or KAI7845087.1
Subsystem: juvenile hormone III biosynthesis II

1. farnesal dehydrogenase;farnesal aldehyde, EC 1.2.1.94
   NAD+ [cytoplasm] + H2O [cytoplasm] + (2E,6E)-farnesal [cytoplasm] => pmet_RXN-11619 [0]
   Genes: KAI7838277.1 or KAI7843054.1 or KAI7843680.1 or KAI7845087.1
Subsystem: juvenile hormone III biosynthesis I

1. palmitoleoyl-[acp] thioesterase, EC 3.1.2.14
   Palmitoleoyl-ACPs + H2O => Acyl-carrier protein + palmitoleate + H+  (cytoplasm)
   Genes: KAI7839418.1
2. stearoyl-[acp] 9-desaturase;palmitoyl-[acyl-carrier-protein] 9-desaturase_thylakoidPlastid, EC 1.14.19.2
   2 Reduced-ferredoxins + 2 H+ + oxygen + Palmitoyl-ACPs => 2 Oxidized-ferredoxins + 2 H2O + Palmitoleoyl-ACPs  (thylakoidPlastid)
   Genes: KAI7835365.1 and KAI7842369.1
Subsystem: palmitoleate biosynthesis II (plants and bacteria)

1. aminopropylcadaverine synthase
   cadaverine [cytoplasm] + S-adenosyl 3-(methylsulfanyl)propylamine [cytoplasm] + 0.00020966 prot_KAI7838277.1 [0] => aminopropylcadaverine [cytoplasm] + H+ [cytoplasm] + S-methyl-5'-thioadenosine [cytoplasm]
   Genes: KAI7844688.1
Subsystem: aminopropylcadaverine biosynthesis

1. tropine acyltransferase, EC 2.3.1.185
   (R)-3-(phenyl)lactoyl-CoA [cytoplasm] + tropine [cytoplasm] + 1.12594e-05 prot_KAI7838277.1 [0] => coenzyme A [cytoplasm] + littorine [cytoplasm]
   Genes: KAI7836241.1
Subsystem: superpathway of hyoscyamine and scopolamine biosynthesis

1. tropine acyltransferase, EC 2.3.1.185
   (R)-3-(phenyl)lactoyl-CoA [cytoplasm] + tropine [cytoplasm] + 1.12594e-05 prot_KAI7838277.1 [0] => coenzyme A [cytoplasm] + littorine [cytoplasm]
   Genes: KAI7836241.1
Subsystem: hyoscyamine and scopolamine biosynthesis

1. N1-acetylspermidine oxidase, EC 1.5.3.13, 1.5.3.17
   N1-acetylspermidine [cytoplasm] + oxygen [cytoplasm] + H2O [cytoplasm] + 2.94178e-05 prot_KAI7835473.1 [0] => 3-acetamidopropanal [cytoplasm] + hydrogen peroxide [cytoplasm] + putrescine [cytoplasm]
   Genes: KAI7846244.1
2. spermine oxidase_cytoplasm, EC 1.5.3.17, 1.5.3.16
   oxygen + H2O + spermine => hydrogen peroxide + 3-aminopropanal + spermidine  (cytoplasm)
   Genes: KAI7839245.1 or KAI7844576.1 or KAI7845407.1
Subsystem: spermine and spermidine degradation I

1. 3-chloro-2-methyl-dienelactone hydrolase
   3-chloro-2-methyl-dienelactone [mitochondrion] + H2O [mitochondrion] + 0.00010136 prot_KAI7846072.1 [0] => 3-chloro-2-methyl-maleylacetate [mitochondrion] + H+ [mitochondrion]
   Genes: KAI7843793.1
Subsystem: 2,4-dichlorotoluene degradation

1. hexaprenyl diphosphate synthase;hexaprenyl-diphosphate synthase, EC 2.5.1.83
   3 isopentenyl diphosphate [mitochondrion] + (2E,6E)-farnesyl diphosphate [mitochondrion] + 8.52647e-05 prot_KAI7846072.1 [0] => 3 diphosphate [mitochondrion] + all-trans-hexaprenyl diphosphate [mitochondrion]
   Genes: KAI7838536.1
Subsystem: hexaprenyl diphosphate biosynthesis

1. solanesyl diphosphate synthase, EC 2.5.1.84
   7 isopentenyl diphosphate [chloroplast] + geranyl diphosphate [chloroplast] + 0.000134097 prot_KAI7846072.1 [0] => all-trans-nonaprenyl diphosphate [chloroplast] + 7 diphosphate [chloroplast]
   Genes: KAI7837450.1
Subsystem: nonaprenyl diphosphate biosynthesis I

1. malonic semialdehyde reductase;malonate semialdehyde reductase;3-hydroxypropionate:NADP+ oxidoreductase, EC 1.1.1.298
   H+ [chloroplast] + NADPH [chloroplast] + 3-oxopropanoate [chloroplast] + 3.77234e-05 prot_KAI7846072.1 [0] => NADP+ [chloroplast] + 3-hydroxypropanoate [chloroplast]
   Genes: KAI7841898.1
Subsystem: uracil degradation III

1. parkeol synthase, EC 5.4.99.47
   (3S)-2,3-epoxy-2,3-dihydrosqualene [endoplasmicReticulum] + 0.000248997 prot_KAI7837900.1 [0] => parkeol [endoplasmicReticulum]
   Genes: KAI7837939.1
Subsystem: parkeol biosynthesis

1. preQ1 tRNA-ribosyltransferase;tRNA-guanine transglycosylase, EC 2.4.2.29
   preQ1 + Guanine34-in-tRNAs => tRNA-with-7-aminomethyl-7-deazaguanine + guanine  (mitochondrion)
   Genes: KAI7843895.1
Subsystem: queuosine biosynthesis III (queuosine salvage)

1. preQ1 tRNA-ribosyltransferase;tRNA-guanine transglycosylase, EC 2.4.2.29
   preQ1 + Guanine34-in-tRNAs => tRNA-with-7-aminomethyl-7-deazaguanine + guanine  (mitochondrion)
   Genes: KAI7843895.1
Subsystem: queuosine biosynthesis I (de novo)

1. 6-hydroxytryprostatin B O-methyltransferase, EC 2.1.1.293
   6-hydroxytryprostatin B [cytoplasm] + S-adenosyl-L-methionine [cytoplasm] + 0.000524089 prot_KAI7844226.1 [0] => S-adenosyl-L-homocysteine [cytoplasm] + tryprostatin A [cytoplasm] + H+ [cytoplasm]
   Genes: KAI7839004.1
Subsystem: fumitremorgin C biosynthesis

1. RXN-1347
   NADH [cytoplasm] + H+ [cytoplasm] + (Z)-3-hexanal [cytoplasm] + 1.03251e-05 prot_KAI7837904.1 [0] => NAD+ [cytoplasm] + (3Z)-hex-3-en-1-ol [cytoplasm]
   Genes: KAI7836929.1
2. trans-2-hexenal reductase;trans-hexenal reductase;trans-2-hexenal reducatase_endoplasmicReticulum, EC 1.1.1.2
   H+ + NADPH + (E)-2-hexenal => NADP+ + (E)-2-hexenol  (endoplasmicReticulum)
   Genes: KAI7837710.1 or KAI7840656.1 or KAI7844205.1 or KAI7845264.1
Subsystem: traumatin and (Z)-3-hexen-1-yl acetate biosynthesis

1. (S)-2-aminobutanoate aminotransferase
   (S)-2-aminobutanoate [mitochondrion] + 2-oxoglutarate [mitochondrion] => pmet_RXN-20408 [0]
   Genes: KAI7837354.1 and KAI7841522.1
Subsystem: ophthalmate biosynthesis

1. rxn11972
   dopaquinone => leucodopachrome + H+  (cytoplasm)
2. rxn02609
   leucodopachrome + dopaquinone => L-dopa + L-dopachrome  (cytoplasm)
Subsystem: L-dopa and L-dopachrome biosynthesis

1. L-Dopachrome:oxygen oxidoreductase
   L-dopachrome + H+ => CO2 + 5,6-dihydroxyindole  (cytoplasm)
Subsystem: eumelanin biosynthesis

1. rxn11611
   1,6,6-trimethyl-2,7-dioxobicyclo-(3,2,2)nonan-3-one => 4,5-dihydro-5,5-dimethyl-4-(3-oxobutyl)furan-2(3H)-one  (cytoplasm)
Subsystem: 1,8-cineole degradation

1. thebaine synthase, EC 4.2.99.24
   7-O-acetylsalutaridinol => acetate + thebaine + H+  (cytoplasm)
Subsystem: morphine biosynthesis

1. rxn03779
   (3R,6R)-1,3,4,6-tetrachlorocyclohexa-1,4-diene => 1,2,4-trichlorobenzene + chloride + H+  (cytoplasm)
2. rxn03780
   (1S,4R)-2,4,5-trichloro-2,5-cyclohexadiene-1-diol => 2,5-dichlorophenol + chloride + 2 H+  (cytoplasm)
Subsystem: gamma-hexachlorocyclohexane degradation

1. rxn04059
   16-epivellosimine => vellosimine  (cytoplasm)
2. perakine reductase_lysosomeVacuole, EC 1.1.1.317
   H+ [lysosomeVacuole] + perakine [lysosomeVacuole] + NADPH [lysosomeVacuole] => pmet_RXN-12673 [0]
   Genes: KAI7846104.1 or KAI7846115.1
Subsystem: ajmaline and sarpagine biosynthesis

1. 2-Aminoacrylate aminohydrolase
   2-aminoprop-2-enoate + H2O => ammonium + pyruvate  (cytoplasm)
Subsystem: methiin metabolism

1. 2-Aminoacrylate aminohydrolase
   2-aminoprop-2-enoate + H2O => ammonium + pyruvate  (cytoplasm)
Subsystem: ethiin metabolism

1. 2-Aminoacrylate aminohydrolase
   2-aminoprop-2-enoate + H2O => ammonium + pyruvate  (cytoplasm)
Subsystem: alliin metabolism

1. 2-Aminoacrylate aminohydrolase
   2-aminoprop-2-enoate + H2O => ammonium + pyruvate  (cytoplasm)
Subsystem: propanethial S-oxide biosynthesis

1. 2-Aminoacrylate aminohydrolase
   2-aminoprop-2-enoate + H2O => ammonium + pyruvate  (cytoplasm)
Subsystem: (Z)-phenylmethanethial S-oxide biosynthesis

1. R08818
   betalamate + cyclo-dopa glucuronosyl glucoside + 2 H+ => amaranthin + H2O  (cytoplasm)
Subsystem: amaranthin biosynthesis

1. R08833
   dopamine quinone + Donor-H2 => Acceptor + 2-descarboxy-cyclo-dopa + H+  (cytoplasm)
2. R08834
   Acceptor + betalamate + 2-descarboxy-cyclo-dopa + H+ => 2-descarboxy-betanidin + Donor-H2 + H2O  (cytoplasm)
Subsystem: betacyanin biosynthesis (via dopamine)

1. R09391
   (4S)-7-hydroxy-4-isoprenyl-7-methyl-2-oxo-oxepanone => (3S)-3-isopropenyl-6-oxoheptanoate + H+  (cytoplasm)
Subsystem: limonene degradation II (L-limonene)

1. RXN-9417
   (4R)-7-hydroxy-4-isoprenyl-7-methyl-2-oxo-oxepanone => (3R)-3-isopropenyl-6-oxoheptanoate + H+  (cytoplasm)
Subsystem: limonene degradation I (D-limonene)

1. R09885
   9alpha-hydroxyandrosta-1,4-diene-3,17-dione => 3-hydroxy-9,10-secoandrosta-1,3,5(10)-triene-9,17-dione  (cytoplasm)
2. acyl-CoA synthetase;3-[(3aS,4S,7aS)-7a-methyl-1,5-dioxo-octahydro-1H-inden-4-yl]propanoyl:CoA ligase_chloroplast, EC 6.2.1.41
   ATP + coenzyme A + 3-[(3aS,4S,7aS)-7a-methyl-1,5-dioxo-octahydro-1H-inden-4-yl]propanoate => AMP + diphosphate + 3-[(3aS,4S,7aS)-7a-methyl-1,5-dioxo-octahydro-1H-inden-4-yl]propanoyl-CoA  (chloroplast)
   Genes: KAI7846029.1 or KAI7843215.1
Subsystem: androstenedione degradation

1. 2-methylbutanal oxime cis-trans isomerase
   (1E,2S)-2-methylbutanal oxime => (1Z,2S)-2-methylbutanal oxime  (cytoplasm)
Subsystem: lotaustralin biosynthesis

1. 2-methylpropanal-oxime cis-trans isomerase
   (E)-2-methylpropanal-oxime => (Z)-2-methylpropanal-oxime  (cytoplasm)
Subsystem: linamarin biosynthesis

1. RXN-12065
   (E)-phenylacetaldehyde oxime => (Z)-phenylacetaldehyde oxime  (cytoplasm)
Subsystem: prunasin and amygdalin biosynthesis

1. RXN-6581
   formaldehyde + mycothiol => S-(hydroxymethyl)mycothiol  (cytoplasm)
Subsystem: formaldehyde oxidation III (mycothiol-dependent)

1. RXN-15852
   furan-2,5-dicarbaldehyde + H2O => 5-(dihydroxymethyl)furan-2-carbaldehyde  (cytoplasm)
Subsystem: 5-hydroxymethylfurfural degradation

1. RXN-15124
   2-aminoprop-2-enoate => 2-iminopropanoate  (cytoplasm)
Subsystem: felinine and 3-methyl-3-sulfanylbutan-1-ol biosynthesis

1. RXN-15124
   2-aminoprop-2-enoate => 2-iminopropanoate  (cytoplasm)
Subsystem: L-tryptophan degradation II (via pyruvate)

1. RXN-15124
   2-aminoprop-2-enoate => 2-iminopropanoate  (cytoplasm)
Subsystem: L-cysteine degradation II

1. RXN-15124
   2-aminoprop-2-enoate => 2-iminopropanoate  (cytoplasm)
Subsystem: L-serine degradation

1. RXN-17696
   5,10-dihydrophenazine + oxygen => phenazine + hydrogen peroxide  (cytoplasm)
Subsystem: phenazine-1-carboxylate biosynthesis

1. (5-L-glutamyl)-peptide:taurine 5-glutamyltransferase
   (5-L-Glutamyl)-peptide + taurine => Peptide + 5-L-Glutamyl-taurine  (mitochondrion)
   Genes: KAI7838520.1
Subsystem: Taurine and hypotaurine metabolism

1. glutaryl-CoA:electron-transfer flavoprotein 2,3-oxidoreductase (decarboxylating)
   glutaryl-CoA [peroxisome] + FAD [peroxisome] + 0.000125447 prot_KAI7845572.1 [0] => crotonyl-CoA [peroxisome] + CO2 [peroxisome] + FADH2 [peroxisome]
   Genes: KAI7841971.1
2. fatty acid,reduced-flaboprotein:oxygen oxidoreductase (RH-hydroxylating or -epoxidizing)_endoplasmicReticulum
   oxygen + Fatty acid + [Reduced NADPH---hemoprotein reductase] => H2O + [Oxidized NADPH---hemoprotein reductase] + alpha-Hydroxy fatty acid  (endoplasmicReticulum)
   Genes: KAI7836192.1 or KAI7836525.1 or KAI7840338.1 or KAI7841917.1
Subsystem: Fatty acid degradation

1. 1-methylxanthine:oxygen oxidoreductase
   1-methylxanthine [cytoplasm] + oxygen [cytoplasm] + H2O [cytoplasm] + 5.81334e-06 prot_KAI7839906.1 [0] => 1-methylurate [cytoplasm] + hydrogen peroxide [cytoplasm]
   Genes: KAI7844612.1
Subsystem: Caffeine metabolism

1. long-chain-primary-alcohol:NADP+ oxidoreductase (CoA-acylating)
   Long-chain acyl-CoA + 2 H+ + 2 NADPH => Primary alcohol + 2 NADP+ + coenzyme A  (endoplasmicReticulum)
   Genes: KAI7841576.1
Subsystem: Cutin, suberine and wax biosynthesis

1. acetyl-CoA:3-phosphonopyruvate C-acetyltransferase
   3-phosphonopyruvate + H2O + acetyl-CoA => (R)-2-(Phosphonomethyl)malate + coenzyme A  (endoplasmicReticulum)
   Genes: KAI7837939.1
Subsystem: Phosphonate and phosphinate metabolism

1. R12885
   3-dehydroshikimate + NADP+ => 3,5-Dehydroshikimate + NADPH + H+  (cytoplasm)
   Genes: KAI7844252.1
2. R12886
   3,5-Dehydroshikimate => Gallate  (cytoplasm)
Subsystem: Biosynthesis of various plant secondary metabolites

1. prenyl diphosphate diphosphate phosphohydrolase
   H2O + prenyl diphosphate => Dimethylallyl phosphate + phosphoric acid  (cytoplasm)
   Genes: KAI7840091.1
2. R12897
   prenol + ATP => Dimethylallyl phosphate + ADP  (cytoplasm)
   Genes: KAI7844450.1
Subsystem: Riboflavin metabolism

1. genistein 7-O-beta-D-glucoside glucohydrolase
   genistin [cytoplasm] + H2O [cytoplasm] => pmet_R13052 [0]
   Genes: KAI7837513.1 or KAI7841512.1 or KAI7841916.1 or KAI7839664.1 or KAI7836464.1 or KAI7836814.1
Subsystem: Degradation of flavonoids

1. rxn11690
   4 4-hydroxylamino-2,6-dinitrotoluene + oxygen => 2 2,2',6,6'-Tetranitro-4,4'-azoxytoluene + 4 H2O  (cytoplasm)
Subsystem: Nitrotoluene degradation

1. R544-RXN
   (+)-5-oxo-1,2-campholide => [(1R)-2,2,3-Trimethyl-5-oxocyclopent-3-enyl]acetate  (cytoplasm)
Subsystem: (+)-camphor degradation

1. arachidonate synthase
   acetyl-CoA + 9 malonyl-CoA + 14 NADPH + 22 H+ => 9 CO2 + 10 coenzyme A + 14 NADP+ + 8 H2O + arachidonate  (cytoplasm)
Subsystem: arachidonate biosynthesis II (bacteria)